Pathway: Teichoic acid biosynthesis - Mycolicibacter terrae
KEGG pathway mter00552
Organism: Mycolicibacter terrae (Prokaryotes > Bacteria > Actinomycetota > Mycolicibacter)
Genes are placed on KEGG's reference pathway by orthology. The organism may not use every step.
Class: Metabolism > Glycan biosynthesis and metabolism

Teichoic acids (TAs) are a class of cell surface glycopolymers found in the cell wall of Gram-positive bacteria. They are anionic polymers consisting of glycerol phosphate (GroP) or ribitol phosphate (RboP) repeat units linked by phosphodiester bonds. There are two types of teichoic acids: wall teichoic acid (WTA), which is attached to peptidoglycan by a disaccharide linkage unit, and lipoteichoic acid (LTA), which is attached to the plasma membrane by the Glc-DAG anchor. The repat units of both WTA and LTA may further be modified by glycosyl residues and/or D-alanine esters, generating structural variations.

## Reactions
di-trans,poly-cis-Undecaprenyl diphosphate => di-trans,poly-cis-Undecaprenyl phosphate. di-trans,poly-cis-Undecaprenyl diphosphate + H2O <=> di-trans,poly-cis-Undecaprenyl phosphate + Orthophosphate (R05627, EC 3.6.1.27). Catalysed by undecaprenyl-diphosphatase: uppP (4434518_01713).
UDP-N-acetyl-D-glucosamine + di-trans,poly-cis-Undecaprenyl phosphate => N-Acetyl-alpha-D-glucosaminyl-diphospho-ditrans,octacis-undecaprenol. UDP-N-acetyl-D-glucosamine + di-trans,poly-cis-Undecaprenyl phosphate <=> N-Acetyl-alpha-D-glucosaminyl-diphospho-ditrans,octacis-undecaprenol + UMP (R12859, EC 2.7.8.33). Catalysed by UDP-GlcNAc:undecaprenyl-phosphate/decaprenyl-phosphate GlcNAc-1-phosphate transferase: rfe (4434518_01224).
